Organism: Zea mays
Source: PlantRegMap
Method: promoter motif matches that lie in conserved elements or pass the FunTFBS conservation filter

Targets with a functional binding site (FunTFBS) (32):
GRMZM2G017404 GRMZM2G435120 GRMZM2G138410 GRMZM2G177631 GRMZM2G132509 AC210193.4_FG002 GRMZM2G375517 GRMZM5G868647 GRMZM2G329484 GRMZM2G068714 GRMZM5G893200 GRMZM2G404762 GRMZM5G848542 GRMZM2G460988 GRMZM2G125768 GRMZM2G074792 GRMZM5G891739 AC184857.2_FG006 GRMZM2G095510 GRMZM2G112057 GRMZM2G058081 GRMZM2G082580 GRMZM2G478779 GRMZM2G553687 GRMZM2G020721
GRMZM2G366301 GRMZM2G025231 GRMZM2G469323 GRMZM2G461557 GRMZM2G089783 GRMZM2G119886 GRMZM2G417229

Targets with a motif in a conserved element (69):
GRMZM2G146034, GRMZM2G019812, GRMZM2G144739, GRMZM2G340257, AC204530.4_FG006, GRMZM2G369394, GRMZM2G336718, GRMZM2G481187, GRMZM2G443265, GRMZM2G092459, GRMZM2G147572, AC198081.2_FG001, AC190701.3_FG001, GRMZM2G045971, GRMZM2G073399, GRMZM2G435497, GRMZM5G874500, GRMZM2G103909, GRMZM2G129642, GRMZM5G811176, GRMZM2G082709, GRMZM5G808613, GRMZM2G031677, GRMZM2G397948, GRMZM2G056702,
GRMZM2G064960, GRMZM2G088409, GRMZM2G128724, GRMZM2G328213, GRMZM2G072911, GRMZM5G863596, GRMZM2G481184, GRMZM2G053914, GRMZM2G063949, GRMZM2G114948, GRMZM2G399598, GRMZM2G465169, GRMZM2G068091, GRMZM2G007160, GRMZM2G099622, bk4, GRMZM2G153877, GRMZM2G148229, GRMZM5G852533, GRMZM2G348434, GRMZM2G027107, GRMZM2G443715, GRMZM2G328168, GRMZM2G085747, GRMZM5G810275,
GRMZM2G007185, GRMZM2G021549, GRMZM2G307173, GRMZM2G070462, GRMZM5G826714, GRMZM2G384126, GRMZM5G861442, GRMZM2G321469, GRMZM2G028353, GRMZM2G014770, AC191539.4_FG001, GRMZM2G113202, GRMZM5G807791, GRMZM2G082097, AC205703.4_FG002, AC217966.3_FG007, GRMZM2G149060, GRMZM2G471080, GRMZM2G079381

Regulon: GRMZM2G072926 targets
Family: ERF
